Organism: Plasmodium ovale wallikeri. Proteins placed by automatic annotation (unreviewed entries).

Sub-pathway: isopentenyl diphosphate from 1-deoxy-D-xylulose 5-phosphate
Step 1 of 6: 1-deoxy-D-xylulose-5-phosphate reductoisomerase (EC 1.1.1.267). Genes: POVWA1_045050 (A0A1A8ZDB9)
  2-C-methyl-D-erythritol 4-phosphate + NADP(+) = 1-deoxy-D-xylulose 5-phosphate + NADPH + H(+) [RHEA:13717]
Step 4 of 6: 2-C-methyl-D-erythritol 2,4-cyclodiphosphate synthase (EC 4.6.1.12). Genes: POVWA1_008660 (A0A1A8YJL1)
  4-CDP-2-C-methyl-D-erythritol 2-phosphate = 2-C-methyl-D-erythritol 2,4-cyclic diphosphate + CMP [RHEA:23864]

Pathway: isopentenyl diphosphate biosynthesis via DXP pathway (isoprenoid biosynthesis) in Plasmodium ovale wallikeri.
